Glycine biosynthesis in Paenibacillus macerans

Class: Amino-acid biosynthesis. Proteins placed by automatic annotation (unreviewed entries).

Sub-pathway: glycine from L-serine
Step 1 of 1: glycine hydroxymethyltransferase (EC 2.1.2.1). Genes: glyA (DJ90_5388, A0A090XG89)
  (6R)-5,10-methylene-5,6,7,8-tetrahydrofolate + glycine + H2O = (6S)-5,6,7,8-tetrahydrofolate + L-serine [RHEA:15481]
